Organism: Geopseudomonas sagittaria. Proteins placed by automatic annotation (unreviewed entries).

Sub-pathway: 1,4-dihydroxy-2-naphthoate from chorismate
Step 6 of 7: 1,4-dihydroxy-2-naphthoyl-CoA synthase (EC 4.1.3.36). Genes: menB (SAMN05216229_103245, A0A1I5RBN4)
  2-succinylbenzoyl-CoA + H(+) = 1,4-dihydroxy-2-naphthoyl-CoA + H2O [RHEA:26562]

Pathway: 1,4-dihydroxy-2-naphthoate biosynthesis (quinol/quinone metabolism) in Geopseudomonas sagittaria.
